Organism: Chlamydomonas reinhardtii
Source: MapMan bin assignment (PLAZA 5.0)

Cysteine proteinase (1):
CHLRE_12g483550v5

Metacaspase-like regulator (1):
- CHLRE_12g517451v5 (uncharacterized protein)

Metacaspase-like regulator (1):
- CHLRE_03g184700v5 (uncharacterized protein)

MapMan bin: Multi-process regulation > Programmed Cell Death (PCD) system > vacuole-mediated cell death
Identifier: 27.2.4
Parent bin: Multi-process regulation > Programmed Cell Death (PCD) system
Child terms with annotated genes: Multi-process regulation > Programmed Cell Death (PCD) system > vacuole-mediated cell death > cysteine proteinase (VPE) (1); Multi-process regulation > Programmed Cell Death (PCD) system > vacuole-mediated cell death > metacaspase-like regulator (MCP1) (1); Multi-process regulation > Programmed Cell Death (PCD) system > vacuole-mediated cell death > metacaspase-like regulator (MCP2) (1)
